Transferases: glycosyltransferases (EC 2.4) in the metabolic network seed_Seed243277_1 of Vibrio cholerae serotype O1 (strain ATCC 39315 / El Tor Inaba N16961)

- RXN0-5118.c (rxn08710): ADP-L-glycero-beta-D-manno-heptose + alpha-Kdo-(2->4)-alpha-Kdo-(2->6)-lipid A (E. coli) <=> ADP + H(+) + L-alpha-D-Hep-(1->5)-[alpha-Kdo-(2->4)]-alpha-Kdo-(2->6)-lipid A (E. coli) [cytoplasm]. Genes: peg.223. EC 2.4.99.23
- Nicotinate-nucleotide:dimethylbenzimidazole phospho-D-ribosyltransferase (rxn02897): nicotinate beta-D-ribonucleotide + 5,6-dimethylbenzimidazole <=> alpha-ribazole 5'-phosphate + H(+) + nicotinate [cytoplasm]. Genes: peg.4385. EC 2.4.2.21
- inosine:phosphate alpha-D-ribosyltransferase (rxn01358): alpha-D-ribose 1-phosphate + hypoxanthine <=> inosine + phosphate [cytoplasm]. Genes: peg.4088 or peg.2318. EC 2.4.2.1, 2.4.2.28
- Adenosine:phosphate alpha-D-ribosyltransferase (rxn01138): alpha-D-ribose 1-phosphate + adenine <=> adenosine + phosphate [cytoplasm]. Genes: peg.4088 or peg.2318. EC 2.4.2.1, 2.4.2.28
- glycogen synthase (ADPGlc) (rxn08615): ADP + Glycogen <=> ADP-alpha-D-glucose + glycogen(n-1) [cytoplasm]. Genes: peg.1703. EC 2.4.1.21
- GMP:diphosphate 5-phospho-alpha-D-ribosyltransferase (rxn00915): 5-phospho-alpha-D-ribose 1-diphosphate + guanine => GMP + diphosphate [cytoplasm]. Genes: peg.2249 or peg.576. EC 2.4.2.8, 2.4.2.22
- IMP:diphosphate phospho-D-ribosyltransferase (rxn00836): 5-phospho-alpha-D-ribose 1-diphosphate + hypoxanthine => IMP + diphosphate [cytoplasm]. Genes: peg.576. EC 2.4.2.8
- UDP-2,3-bis(3-hydroxytetradecanoyl)glucosamine:2,3-bis-(3-hydroxytetradecanoyl)-alpha-D-glucosaminyl-1-phosphate 2,3-bis(3-hydroxytetradecanoyl)-glucosaminyltransferase (rxn03159): UDP + lipid A disaccharide (E. coli) + H(+) <=> UDP-2-N,3-O-bis[(3R)-3-hydroxytetradecanoyl]-alpha-D-glucosamine + 2-N,3-O-bis[(3R)-3-hydroxytetradecanoyl]-alpha-D-glucosaminyl 1-phosphate [cytoplasm]. Genes: peg.2219. EC 2.4.1.182
- Deoxyadenosine:orthophosphate ribosyltransferase (rxn01859): 2-deoxy-alpha-D-ribose 1-phosphate + adenine <=> 2'-deoxyadenosine + phosphate [cytoplasm]. Genes: peg.4088 or peg.2318. EC 2.4.2.1
- guanosine:phosphate alpha-D-ribosyltransferase (rxn01548): alpha-D-ribose 1-phosphate + guanine <=> guanosine + phosphate [cytoplasm]. Genes: peg.4088 or peg.2318. EC 2.4.2.1
- Deoxyguanosine:orthophosphate ribosyltransferase (rxn01446): 2-deoxy-alpha-D-ribose 1-phosphate + guanine <=> 2'-deoxyguanosine + phosphate [cytoplasm]. Genes: peg.4088 or peg.2318. EC 2.4.2.1
- Deoxyinosine:orthophosphate ribosyltransferase (rxn01985): 2-deoxy-alpha-D-ribose 1-phosphate + hypoxanthine <=> 2'-deoxyinosine + phosphate [cytoplasm]. Genes: peg.4088 or peg.2318. EC 2.4.2.1
- 1-(5-phospho-D-ribosyl)-ATP:diphosphate phospho-alpha-D-ribosyl-transferase (rxn00789): 5-phospho-alpha-D-ribose 1-diphosphate + ATP => diphosphate + 1-(5-phospho-beta-D-ribosyl)-ATP [cytoplasm]. Genes: peg.1118. EC 2.4.2.17
- 5-phosphoribosylamine:diphosphate phospho-alpha-D-ribosyltransferase (glutamate-amidating) (rxn00790): 5-phospho-alpha-D-ribose 1-diphosphate + L-glutamine + H2O => diphosphate + 5-phospho-beta-D-ribosylamine + L-glutamate [cytoplasm]. Genes: peg.991. EC 2.4.2.14
- Nicotinate D-ribonucleotide:diphosphate phosphoribosyltransferase (rxn01265): nicotinate beta-D-ribonucleotide + diphosphate <=> 5-phospho-alpha-D-ribose 1-diphosphate + H(+) + nicotinate [cytoplasm]. Genes: peg.2840. EC 2.4.2.11
- Nicotinate-nucleotide:pyrophosphate phosphoribosyltransferase (carboxylating) (rxn02402): 5-phospho-alpha-D-ribose 1-diphosphate + 2 H(+) + quinolinate => nicotinate beta-D-ribonucleotide + diphosphate + CO2 [cytoplasm]. Genes: peg.2393. EC 2.4.2.19
- Nicotinate D-ribonucleoside:orthophosphate ribosyltransferase (rxn01647): beta-D-ribosylnicotinate + phosphate <=> alpha-D-ribose 1-phosphate + H(+) + nicotinate [cytoplasm]. Genes: peg.4088 or peg.2318. EC 2.4.2.1
- Orotidine-5'-phosphate:diphosphate phospho-alpha-D-ribosyl-transferase (rxn01362): 5-phospho-alpha-D-ribose 1-diphosphate + orotate => orotidine 5'-phosphate + diphosphate [cytoplasm]. Genes: peg.209. EC 2.4.2.10
- N-Ribosylnicotinamide:orthophosphate ribosyltransferase (rxn01646): beta-nicotinamide D-riboside + phosphate <=> alpha-D-ribose 1-phosphate + H(+) + nicotinamide [cytoplasm]. Genes: peg.4088 or peg.2318 or peg.2875. EC 2.4.2.1
- Xanthosine:orthophosphate ribosyltransferase (rxn01649): alpha-D-ribose 1-phosphate + xanthine <=> xanthosine + phosphate [cytoplasm]. Genes: peg.4088 or peg.2318. EC 2.4.2.1
- XMP:pyrophosphate phosphoribosyltransferase (rxn01544): 5-phospho-alpha-D-ribose 1-diphosphate + xanthine => XMP + diphosphate [cytoplasm]. Genes: peg.2249 or peg.576. EC 2.4.2.22
- AMP:diphosphate phospho-D-ribosyltransferase (rxn00139): 5-phospho-alpha-D-ribose 1-diphosphate + adenine => diphosphate + AMP [cytoplasm]. Genes: peg.1039. EC 2.4.2.7
- N-(5-Phospho-D-ribosyl)anthranilate:pyrophosphate phosphoribosyl-transferase (rxn00791): 5-phospho-alpha-D-ribose 1-diphosphate + anthranilate => diphosphate + N-(5-phospho-beta-D-ribosyl)anthranilate [cytoplasm]. Genes: peg.4408. EC 2.4.2.18
- Uridine:phosphate alpha-D-ribosyltransferase (rxn01366): uridine + phosphate <=> alpha-D-ribose 1-phosphate + Uracil [cytoplasm]. Genes: peg.4284. EC 2.4.2.2, 2.4.2.3
- CMP-3-deoxy-D-manno-oct-2-ulosonate:lipid IVA 3-deoxy-D-manno-oct-2-ulosonate transferase (rxn03182): alpha-Kdo-(2->6)-lipid IVA (E. coli) + CMP + H(+) <=> CMP-3-deoxy-beta-D-manno-octulosonate + lipid IVA (E. coli) [cytoplasm]. Genes: peg.231. EC 2.4.99.12
- CMP-3-deoxy-D-manno-oct-2-ulosonate:(KDO)-lipid IVA 3-deoxy-D-manno-oct-2-ulosonate transferase (rxn03439): alpha-Kdo-(2->6)-lipid IVA (E. coli) + CMP-3-deoxy-beta-D-manno-octulosonate <=> CMP + alpha-Kdo-(2->4)-alpha-Kdo-(2->6)-lipid IVA (E. coli) + H(+) [cytoplasm]. Genes: peg.231. EC 2.4.99.13
- thymidine:phosphate deoxy-alpha-D-ribosyltransferase (rxn01146): 2-deoxy-alpha-D-ribose 1-phosphate + Thymine <=> thymidine + phosphate [cytoplasm]. Genes: peg.4373. EC 2.4.2.2, 2.4.2.4
- UDP-N-acetyl-D-glucosamine:N-acetyl-alpha-D-muramyl(oyl-L-Ala-gamma-D-Glu-L-Lys-D-Ala-D-Ala)-diphosphoundecaprenol 4-beta-N-acetylglucosaminlytransferase (rxn03933): UDP + beta-D-GlcNAc-(1->4)-Mur2Ac(oyl-L-Ala-gamma-D-Glu-L-Lys-D-Ala-D-Ala)-di-trans,octa-cis-undecaprenyl diphosphate + H(+) <=> UDP-N-acetyl-alpha-D-glucosamine + Mur2Ac(oyl-L-Ala-gamma-D-Glu-L-Lys-D-Ala-D-Ala)-di-trans,octa-cis-undecaprenyl diphosphate [cytoplasm]. Genes: peg.2372. EC 2.4.1.227
- UDP-N-acetyl-D-glucosamine:undecaprenyl-diphospho-N-acetylmuramoyl-L-alanyl-gamma-D-glutamyl-meso-2,6-diaminopimeloyl-D-alanyl-D-alanine 4-beta-N-acetylglucosaminlytransferase (rxn03408): UDP + di-trans,octa-cis-undecaprenyl diphospho-[N-acetyl-alpha-D-glucosaminyl-(1->4)]-N-acetyl-alpha-D-muramoyl-L-alanyl-D-glutamyl-meso-2,6-diaminopimeloyl-D-alanyl-D-alanine + H(+) <=> UDP-N-acetyl-alpha-D-glucosamine + di-trans,octa-cis-undecaprenyl diphospho-N-acetyl-alpha-D-muramoyl-L-alanyl-D-glutamyl-meso-2,6-diaminopimeloyl-D-alanyl-D-alanine [cytoplasm]. Genes: peg.2372. EC 2.4.1.227
- UDP-N-acetyl-D-mannosamine:N-acetyl-beta-D-glucosaminyldiphosphoundecaprenol beta-1,4-N-acetylmannosaminyltransferase (rxn03852): UDP + N-acetyl-beta-D-mannosaminyl-(1->4)-N-acetyl-alpha-D-glucosaminyl di-trans,octa-cis-undecaprenyl diphosphate + H(+) <=> UDP-N-acetyl-alpha-D-mannosamine + N-acetyl-alpha-D-glucosaminyl-di-trans,octa-cis-undecaprenyl diphosphate [cytoplasm]. Genes: peg.915. EC 2.4.1.187
- Amylomaltase (maltohexaose) (rxn08129): alpha-maltoheptaose + D-glucose <=> alpha-maltohexaose + D-maltose [cytoplasm]. Genes: peg.2756. EC 2.4.1.25
- deoxyuridine:orthophosphate 2-deoxy-D-ribosyltransferase (rxn01799): 2-deoxy-alpha-D-ribose 1-phosphate + Uracil <=> 2'-deoxyuridine + phosphate [cytoplasm]. Genes: peg.4088 or peg.2318. EC 2.4.2.1, 2.4.2.3, 2.4.2.4
- Amylomaltase (maltotriose) (rxn08126): D-glucose + alpha-maltotetraose <=> D-maltose + alpha-maltotriose [cytoplasm]. Genes: peg.2756. EC 2.4.1.25
- Amylomaltase (maltotetraose) (rxn08127): alpha-maltopentaose + D-glucose <=> D-maltose + alpha-maltotetraose [cytoplasm]. Genes: peg.2756. EC 2.4.1.25
- Amylomaltase (maltopentaose) (rxn08128): alpha-maltopentaose + D-maltose <=> alpha-maltohexaose + D-glucose [cytoplasm]. Genes: peg.2756. EC 2.4.1.25
- UMP:diphosphate phospho-alpha-D-ribosyltransferase (rxn00711): 5-phospho-alpha-D-ribose 1-diphosphate + Uracil => diphosphate + UMP [cytoplasm]. Genes: peg.2197. EC 2.4.2.9
